Organism: Macaca mulatta
Source: TargetScanHuman 8.0
Method: default predictions from seed matches in 3' UTRs; a lower score predicts stronger repression; sites lie in this species' sequence aligned to the human 3' UTR, and genes are matched by the human symbol

Cumulative weighted context++ score -0.4 or lower (35):
APEX1, CHTOP, COPS4, DES, DGKB, DMRT2, FERRY3, FGF2, FKBP1A, GNAQ, GNG12, HACD2, HDIP1, ICOS, LMO3, MAPK1IP1L, MED11, MTHFD1L, MTUS1, NTPCR, PDIK1L, PTN, PVALB, RAB23, RAB30,
RTCB, SEC61A2, SLC35F5, SLC35G1, THBS1, TM6SF1, UBE2Q1, VAMP3, WNK4, ZBTB18

Score from -0.4 to -0.2 (138):
ARGLU1, ARHGEF10L, ARPC1B, ATP10D, ATXN7L1, BBX, BRCC3, CACNA2D1, CACNB4, CBFB, CD2AP, CELSR2, CHL1, COL1A1, COX4I1, DCAF12, DCTN3, DNAAF19, DUSP16, EN1, ESYT2, ETS1, F10, F11R, FAF1,
FAM120A, FAM73B, FBXO30, FEM1B, FGD1, FRMD3, FRRS1L, FRS2, FRZB, GMFB, GPD2, HEXIM1, HMOX2, HNF4G, HOXA3, HUNK, IPO9, KCNA4, KCND2, KDR, KIAA1432, LARP4, LEMD3, LGALSL, LSM5,
LTA4H, MACROD2, MAF, MAFB, MANF, MBD1, MBD5, MECOM, METTL21A, MLIP, MNX1, MSN, MYPN, MYT1L, N4BP2L1, NDFIP1, NIF3L1, NIPAL1, NOL4, NONO, NOVA1, NRP1, NT5C1A, NUFIP2, PABPC1L,
PANK1, PCGF3, PELI3, PI4K2B, PIP5KL1, PLA2G3, PPM1B, PPP1CB, PTEN, PTPN12, PTPRT, RAB14, RASA1, RASSF4, RBBP5, RGS7BP, RNF114, RPP25, RPUSD1, RTL6, RUNX2, SCAI, SCN1A, SEPT8, SF3A3,
SHISA4, SLC66A3, SLC6A15, SLCO3A1, SNAP29, SNX18, SPHAR, STAT1, TAT, TBC1D8, TERF2, TFG, TGFBR1, TGOLN2, TIA1, TNFSF11, TPM3, TRIM33, TSPYL1, UBE2G1, UBLCP1, USF1, VAMP2, VAV3, VIRMA,
VPS52, WAPL, WNT2B, XKRX, YBX3, YRDC, ZBTB10, ZBTB39, ZBTB43, ZDHHC18, ZDHHC21, ZNF579, ZSCAN12

Score weaker than -0.2, or not scored (311):
CRK, FOXP2, BRD4, SPOCK3, CLCN6, EYA3, STAG2, BAMBI, FBXW7, CCNT2, TTK, STXBP1, EIF4E3, ZNF652, TXLNA, OSBPL3, EXT1, TBC1D25, CHEK2, ZFP36L1, PKNOX1, CAMK2G, SNRPE, STYX, ADORA1,
PCBD2, PCDH11X, DGKH, IP6K1, JPT1, SNX30, SP6, C1orf21, YIF1B, SS18L1, TOR2A, SCN3B, ZBTB5, CDH1, KLHL12, RNF150, SCARF1, ARHGAP32, COA3, PTGR3, GBX2, TACC1, DNPH1, DALRD3, SEC31B,
GATS, CAMK2A, DBNL, C6orf222, TNRC6B, ATG9A, PRDM15, CBL, PHF20, TMEM164, FBXO32, COLEC10, TANC2, HIF1AN, PCDH1, RNF121, PLCXD3, ARFGEF2, RNF141, TMEM255A, NFIA, FPGS, SULT4A1, CSNK2B-LY6G5B-1181, TIMP2,
TYRO3, PEAK1, HAUS3, MYCBP2, MARK4, BCL2L2, AZI2, XRN1, SALL1, TTC39A, AKT3, RASAL1, C17orf75, ZBTB16, LHFPL4, FBXL18, PPM1D, DNMT3A, EDARADD, SERINC5, NCKAP1L, HIVEP2, HPSE2, AAK1, AMOTL2,
SOX6, PPP4R1, C6orf195, ZNF207, HERPUD2, PPP1R1A, EXOC8, AP5S1, BNIP2, ALPK3, GATA6, SHISA6, SKIDA1, SLK, RBMS3, ABI2, KIAA1549L, DCUN1D3, DNAH10OS, TSPYL5, SEPTIN4, PCDHB16, SLC27A4, ATF2, NEUROD1,
LRCH4, MACC1, FTCD, ESR2, CDK4, MMS19, POM121C, EFNA5, SOX5, GMPR, ATXN7L3, NNT, PGM3, ALKBH6, TMEM33, SPCS2, HSPA12A, BTBD19, COPS2, GGCX, HNRNPA2B1, ACTR2, MAN2A1, EPOR, FAM168A,
ATXN7L3B, RNASEH2C, TEX19, ZSWIM6, TSPAN31, PLD1, TSR1, SYT8, ZNF607, LAMC1, RPH3A, TANC1, TIMP4, FOXP1, ABCB8, LRRC7, DUSP2, SRSF2, LCMT2, PBX1, BRPF3, GTF2I, DMTN, RP11-247C2.2, TRAF3,
FBXO33, SEMA6D, PAX5, TBL1XR1, SH3PXD2A, DLG2, NFATC1, MATCAP1, USP7, MEF2C, TCF4, TMEM229B, JMJD1C, FMOD, GGA1, ZFAND3, GJA9, ZNF436, INSM1, AP4E1, MAP3K2, MOG, ANAPC16, USP15, TAS1R1,
FBXW2, CPLX2, MRRF, MSH6, CDON, ABCA9, KCTD16, WNK1, ACACB, PIRT, GNAI3, ASB6, TNN, TRMT112, NFE2L1, ADGRA2, HELZ, SON, CRELD1, HSPBAP1, UPK1B, NHS, SLC44A1, CADM2, CREB3L3,
SLC30A9, BRD3, B4GALT7, B4GALT5, KIF2A, CD276, DUOX1, ADRBK2, FGFR2, ANTKMT, ABHD14B, RNF217, PLD3, RRM1, MAP2, HAPLN1, PLEKHG3, THSD7A, ARL5A, DVL3, TGFBRAP1, SRGAP3, NR3C2, AGPAT5, XIRP1,
PLA2G15, LMBRD2, ZZZ3, ONECUT3, AKAP12, ALAD, ZBTB7B, MAPK1, CPEB3, ADAMTS18, SLC25A16, LRRC59, LOC697670, VWA1, UBE2K, GP2, RIMS1, HCN1, CNOT6, JDP2, TSFM, TUBB6, RGP1, IGF1, SARM1,
MORC4, NKX2-1, ZBTB20, SYT2, PPP1R16B, CAMK1D, MARCHF3, ERG28, G6PC2, POLR3C, LAS1L, ADAM17, GDPD5, EHF, MSL2, SRI, TSHZ2, SOX4, ZBTB12, CINP, TERT, ERC1, DAB2IP, UBFD1, SFPQ,
EIF2S1, MIF4GD, TSPYL4, CTBP2, LSM14A, SIRT6, MAPT, ARMCX3, CADM1, SAR1A, ZFHX4

microRNA family: miR-338-3p (seed CCAGCAU)
Members: mml-miR-338-3p UCCAGCAUCAGUGAUUUUGUUG
